Organism: Micromonas pusilla CCMP1545
Source: MpusillaCyc enzyme list, placed on PMN pathways by enzyme name (computationally predicted pathway/genome database)

Reactions in order:
1. L-homoserine + ATP => H+ + O-phospho-L-homoserine + ADP (EC 2.7.1.39)
   enzyme: homoserine kinase, encoded by PM.11_171
2. O-phospho-L-homoserine + H2O => phosphate + L-threonine (EC 4.2.3.1)
   enzyme: threonine synthase, encoded by GENEWISE1.C_4_T10460

Genes (2): PM.11_171, GENEWISE1.C_4_T10460

This is the pathway L-threonine biosynthesis

Identifier: HOMOSER-THRESYN-PWY
Pathway class: L-threonine Biosynthesis
Part of: superpathway of L-threonine biosynthesis; superpathway of L-isoleucine biosynthesis I; superpathway of L-lysine, L-threonine and L-methionine biosynthesis II
Linked pathways: L-threonine -> L-isoleucine biosynthesis I (from threonine); L-homoserine -> L-homoserine biosynthesis
Evidence in the reference record: experimental

Summary (from the reference record of this pathway):
General Background: The amino-acid L-aspartate is central to the synthesis of several other amino-acids (see superpathway of lysine, threonine and methionine biosynthesis II), amongst those is L-threonine. Although the pathway presented here starts from L-homoserine, the branch point in aspartate metabolism leading to threonine is O-phospho-L-homoserine. The conversion of L-homoserine into L-threonine involves two enzymes: homoserine kinase and threonine synthase. Both of these steps are catalyzed in the chloroplast.
